miR-302/428 (seed AAGUGCU)
Xenopus tropicalis, TargetScanHuman 8.0

Members: xtr-miR-302 UAAGUGCUCCAAUGUUUUAGUGG; xtr-miR-428a UAAGUGCUCUCUAGUUCGGUUG

Method: default predictions from seed matches in 3' UTRs; a lower score predicts stronger repression; sites lie in this species' sequence aligned to the human 3' UTR, and genes are matched by the human symbol

Cumulative weighted context++ score -0.4 or lower (15):
calm1, cpeb1, cyp26b1, fgf9, hlf, lcor, mtus1, mycn, nfib, ppp3r1, prdm8, prr16, snrk, tox, ZNF77

Score from -0.4 to -0.2 (70):
pbx3, zc3h6, abca1, chrm2, dck, tubgcp6, znrf3, setbp1, foxf2, zc3h12c, rasa2, ppp6c, kif26b, rgmb, fgd4, onecut1, rdx, wdr20, nr4a2, nr2e1, map3k2, ccnd2, skor1, hoxb3, ipo7,
nr2f2, arx, unkl, tal1, marchf11, derl2, frmd4a, twist1, plag1, ythdf3, arid4b, cdc14a, abhd3, oxr1, foxj3, PPP3R2, bcl6, tnks2, zbtb44, ikzf2, hk1, myt1l, skida1, tet3, cdh20,
hbp1, gpm6a, ube2w, ccnd1, cdk19, ZNF213, tesk2, rtn1, trip11, fam222b, mfn1, ect2, zfhx4, palld, lhx8, sec16a, uhrf2, dazap2, tle4, fbxo11

Score weaker than -0.2, or not scored (76):
- a1cf (APOBEC1 complementation factor)
- acsbg1 (acyl-CoA synthetase bubblegum family member 1)
- arhgap24 (Rho GTPase activating protein 24)
- arhgap29 (Rho GTPase activating protein 29)
- arhgef3 (Rho guanine nucleotide exchange factor (GEF) 3, gene 1)
- arid4a (AT-rich interaction domain 4A)
- atxn1 (ataxin 1)
- atxn7l1 (ataxin 7-like 1)
- bambi (BMP and activin membrane-bound inhibitor)
- cpeb2 (cytoplasmic polyadenylation element binding protein 2)
- cpeb3 (cytoplasmic polyadenylation element binding protein 3)
- cpeb4 (cytoplasmic polyadenylation element binding protein 4)
- crebrf (CREB3 regulatory factor)
- crim1 (cysteine rich transmembrane BMP regulator 1 (chordin-like))
- cux2 (cut like homeobox 2)
- efnb2 (ephrin B2)
- eif5b (eukaryotic translation initiation factor 5B)
- elavl2 (ELAV like neuron-specific RNA binding protein 2)
- erbb4 (erb-b2 receptor tyrosine kinase 4)
- fam98a (family with sequence similarity 98 member A)
- fat4 (FAT atypical cadherin 4)
- fem1c (fem-1 homolog c)
- fgf10 (fibroblast growth factor 10)
- fndc3a (fibronectin type III domain containing 3A)
- foxp1 (forkhead box P1)
- glis3 (GLIS family zinc finger 3)
- hipk3 (homeodomain interacting protein kinase 3)
- hivep2 (human immunodeficiency virus type I enhancer binding protein 2)
- inhba (inhibin subunit beta A)
- irf2bp2 (interferon regulatory factor 2 binding protein 2)
- jazf1 (JAZF zinc finger 1)
- lef1 (lymphoid enhancer binding factor 1)
- map1b (microtubule associated protein 1B)
- mbnl1 (muscleblind like splicing regulator 1)
- mbnl3 (muscleblind-like splicing regulator 3)
- mef2c (MADS box transcription enhancer factor 2, polypeptide C (myocyte enhancer factor 2C))
- mex3b (mex-3 RNA binding family member B)
- mybl1 (MYB proto-oncogene like 1)
- nfia (nuclear factor I/A)
- nol7 (nucleolar protein 7)
- nufip2 (nuclear FMR1 interacting protein 2)
- pafah1b1 (platelet activating factor acetylhydrolase 1b regulatory subunit 1)
- pam (peptidylglycine alpha-amidating monooxygenase)
- pfkp (phosphofructokinase, platelet)
- pkn2 (protein kinase N2)
- pmpcb (peptidase (mitochondrial processing) beta)
- pou2f1 (POU class 2 homeobox 1)
- prdm16 (PR domain 16)
- prkacb (protein kinase cAMP-activated catalytic subunit beta)
- prox1 (prospero homeobox 1)
- ptprd (protein tyrosine phosphatase receptor type D)
- qtman (queuosine-tRNA mannosyltransferase)
- rgma (repulsive guidance molecule BMP co-receptor a)
- rgs17 (regulator of G-protein signaling 17)
- rnd3 (Rho family GTPase 3)
- rorb (RAR related orphan receptor B)
- rps6ka3 (ribosomal protein S6 kinase A3)
- rsbn1l (round spermatid basic protein 1 like)
- rsf1 (remodeling and spacing factor 1)
- sh3pxd2a (SH3 and PX domains 2A)
- slain2 (SLAIN motif family member 2)
- slitrk3 (SLIT and NTRK like family member 3)
- smad2 (SMAD family member 2)
- tefm (transcription elongation factor, mitochondrial)
- thsd7a (thrombospondin type 1 domain containing 7A)
- timp3 (TIMP metallopeptidase inhibitor 3)
- tmtc2 (transmembrane and tetratricopeptide repeat containing 2)
- tox3 (TOX high mobility group box family member 3)
- tp53inp1 (tumor protein p53 inducible nuclear protein 1)
- ube3a (ubiquitin protein ligase E3A (human papilloma virus E6-associated protein, Angelman syndrome))
- unc79 (unc-79 homolog, NALCN channel complex subunit)
- vldlr (very low density lipoprotein receptor)
- wdr37 (WD repeat domain 37)
- zbtb18 (zinc finger and BTB domain containing 18)
- zbtb20 (zinc finger and BTB domain containing 20)
- zfpm2 (zinc finger protein, FOG family member 2)
